Organism: Mus musculus (translated from human by orthology)
Modification: phosphorylation
Evidence: text mining, prediction, high-throughput screens or automatic expansion of pathway diagrams; not curated as such by hand; the effect may be indirect

Proteins and sites reported downstream:
- Ptk2: Tyr397 [REACH; PMID 25762622]; Tyr428 [REACH; PMID 25762622]

Upstream protein: Hrc